EMBL GEMs Pontibacter roseus DSM 17521: Fatty Acid Metabolism
Organism: Pontibacter roseus DSM 17521
3 reactions.
The model file names no subsystems; reactions are grouped by the subsystem or pathway that their identifiers have in BiGG, VMH, KEGG or MetaCyc, so a group may be only a fragment of its pathway.

1. FAO10
   ATP + 9 CoA + 7 FAD + 8 H2O + 8 NAD+ + Octadecenoate (n-C18:1) => 9 Acetyl-CoA + AMP + 7 FADH2 + 8 H+ + 8 NADH + Diphosphate  (cytosol)

2. Fatty acid oxidation (octadecanoate)
   ATP + 9 CoA + 8 FAD + 8 H2O + 8 NAD+ + Octadecanoate (n-C18:0) => 9 Acetyl-CoA + AMP + 8 FADH2 + 8 H+ + 8 NADH + Diphosphate  (cytosol)

3. PLCD
   H2O + Phosphatidyl 1D myo inositol => 1,2-Diacyl-sn-glycerol (dihexadecanoyl, n-C16:0) + H+ + 1D-myo-Inositol 1-phosphate  (cytosol)